Pentose and glucuronate interconversions in Bacteroides ovatus ERR2230063
Subsystem of AGORA2 Bacteroides ovatus ERR2230063, a genome-scale metabolic model of Bacteroides ovatus ERR2230063, version 2.01. It holds 12 reactions and 13 genes.

reaction | equation | compartment | EC | gene rule | PMID
A5PISO: arabinose-5-phosphate isomerase | D-ribulose 5-phosphate(2-) ⇌ D-Arabinose 5-phosphate | cytosol | 5.3.1.13 | ERR2230063.contigs.RAST.CDS.5308 | -
ALTRH: altronate hydrolase | D-Altronate → 2-Dehydro-3-deoxy-D-gluconate + Water | cytosol | 4.2.1.7 | ERR2230063.contigs.RAST.CDS.2985 | -
DDGLK: 2-dehydro-3-deoxygluconokinase | 2-Dehydro-3-deoxy-D-gluconate + ATP → 2-Dehydro-3-deoxy-D-gluconate 6-phosphate + ADP + proton | cytosol | 2.7.1.178, 2.7.1.45 | ERR2230063.contigs.RAST.CDS.2983 | -
ARAI: L-arabinose isomerase | L-arabinose ⇌ L-Ribulose | cytosol | 5.3.1.4 | ERR2230063.contigs.RAST.CDS.477 | -
GUI1: glucuronate isomerase (D-glucuronate) | D-glucuronate ⇌ D-Fructuronate | cytosol | 5.3.1.12 | ERR2230063.contigs.RAST.CDS.1848 | -
MANAO: Mannonate oxidoreductase | D-Mannonate + Nicotinamide adenine dinucleotide ⇌ D-Fructuronate + proton + Nicotinamide adenine dinucleotide - reduced | cytosol | 1.1.1.57 | ERR2230063.contigs.RAST.CDS.1263 or ERR2230063.contigs.RAST.CDS.1045 | -
GUI2: glucuronate isomerase (D-galacturonate) | D-Galacturonate ⇌ D-Tagaturonate | cytosol | 5.3.1.12 | ERR2230063.contigs.RAST.CDS.1848 | -
TAGURr: tagaturonate reductase | D-Altronate + Nicotinamide adenine dinucleotide ⇌ proton + Nicotinamide adenine dinucleotide - reduced + D-Tagaturonate | cytosol | 1.1.1.58 | ERR2230063.contigs.RAST.CDS.1850 | -
MNNH: D-mannonate hydrolyase | D-Mannonate → 2-Dehydro-3-deoxy-D-gluconate + Water | cytosol | 4.2.1.8 | ERR2230063.contigs.RAST.CDS.1264 or ERR2230063.contigs.RAST.CDS.1044 | -
RBP4E: L-ribulose-phosphate 4-epimerase | L-Ribulose 5-phosphate ⇌ D-xylulose 5-phosphate(2-) | cytosol | 5.1.3.4 | ERR2230063.contigs.RAST.CDS.478 | -
RMK2: Rhamnulokinase | ATP + L-xylulose ⇌ ADP + proton + L-Xylulose 1-phosphate | cytosol | 2.7.1.5 | ERR2230063.contigs.RAST.CDS.4638 | -
XYLI1: xylose isomerase | aldehydo-D-xylose ⇌ D-xylulose | cytosol | 5.3.1.5 | ERR2230063.contigs.RAST.CDS.2689 | -